Redox homeostasis > thiol-based redox regulation > thioredoxin activities > plastidial thioredoxin (CDSP32)
Setaria viridis, MapMan bin assignment (PLAZA 5.0)

Identifier: 10.4.3.10
Parent bin: Redox homeostasis > thiol-based redox regulation > thioredoxin activities

Genes assigned to this bin (1):
- LOC117845111 (thioredoxin-like protein CDSP32, chloroplastic)
